GMP biosynthesis in Amphiprion ocellaris

Class: Purine metabolism. Proteins placed by automatic annotation (unreviewed entries).

Sub-pathway: GMP from XMP (L-Gln route)
Step 1 of 1: GMP synthase (glutamine-hydrolyzing) (EC 6.3.5.2). Genes: GMPS (A0A3Q1CJJ9)
  XMP + L-glutamine + ATP + H2O = GMP + L-glutamate + AMP + diphosphate + 2 H(+) [RHEA:11680]
